Rickettsia prowazekii str. Breinl
=================================

Carbohydrate-active enzymes of this genome, by CAZy family (locus or protein name [GenBank protein]).
Taxonomy ID: 1290428
Lineage: cellular organisms; Bacteria; Pseudomonadati; Pseudomonadota; Alphaproteobacteria; Rickettsiales; Rickettsiaceae; Rickettsieae; Rickettsia; typhus group; Rickettsia prowazekii
Glycoside Hydrolases (GH) in 3 proteins; GlycosylTransferases (GT) in 13 proteins; Carbohydrate Esterases (CE) in 1 proteins

GH3
  H375_8260 [AGJ03051.1]
GH23
  H375_2090 [AGJ02435.1]
GHnc
  H375_1530 [AGJ02379.1]
GT2
  H375_4020 [AGJ02628.1]
  H375_1630 [AGJ02389.1]
  H375_2710 [AGJ02497.1]
GT4
  H375_2740 [AGJ02500.1]
  H375_2660 [AGJ02492.1]
  H375_2700 [AGJ02496.1]
  H375_1950 [AGJ02421.1]
GT19
  H375_2920 [AGJ02518.1]
GT28
  H375_1970 [AGJ02423.1]
GT30
  H375_5420 [AGJ02767.1]
GT51
  H375_7160 [AGJ02941.1]
GT119
  H375_3370 [AGJ02563.1]
  H375_1980 [AGJ02424.1]
CE11
  H375_3630 [AGJ02589.1]